# Photosynthesis > photorespiration > hydroxypyruvate reductase activities > peroxisomal hydroxypyruvate reductase (HPR1)

Organism: Erigeron canadensis
Source: MapMan bin assignment (PLAZA 5.0)

Genes assigned to this bin (1):
- ECA246G1556

Identifier: 1.3.6.1
Parent bin: Photosynthesis > photorespiration > hydroxypyruvate reductase activities
